# RNA polymerase - Comamonas sediminis
KEGG pathway csen03020
Organism: Comamonas sediminis (Prokaryotes > Bacteria > Betaproteobacteria > Comamonas)
Projected from a reference pathway through KEGG orthologs, so not all of it need apply to this organism.
Class: Genetic Information Processing > Transcription

Genes
rpoB (ACQYWY_14040): (GenBank) DNA-directed RNA polymerase subunit beta [K03043; EC 2.7.7.6]
rpoC (ACQYWY_14035): (GenBank) DNA-directed RNA polymerase subunit beta' [K03046; EC 2.7.7.6]
ACQYWY_12880: DNA-directed RNA polymerase subunit alpha [K03040; EC 2.7.7.6]
rpoZ (ACQYWY_09455): (GenBank) DNA-directed RNA polymerase subunit omega [K03060; EC 2.7.7.6]
